Chorismate biosynthesis in Actinoplanes digitatis

Class: Metabolic intermediate biosynthesis. Proteins placed by automatic annotation (unreviewed entries).

Sub-pathway: chorismate from D-erythrose 4-phosphate and phosphoenolpyruvate
Step 1 of 7: 3-deoxy-7-phosphoheptulonate synthase (EC 2.5.1.54). Genes: BJ971_006080 (A0A7W7I331), BJ971_007207 (A0A7W7I5G4)
  D-erythrose 4-phosphate + phosphoenolpyruvate + H2O = 7-phospho-2-dehydro-3-deoxy-D-arabino-heptonate + phosphate [RHEA:14717]
Step 2 of 7: 3-dehydroquinate synthase (EC 4.2.3.4). Genes: aroB (BJ971_001819, A0A7W7HUW5)
  7-phospho-2-dehydro-3-deoxy-D-arabino-heptonate = 3-dehydroquinate + phosphate [RHEA:21968]
Step 3 of 7: 3-dehydroquinate dehydratase (EC 4.2.1.10). Genes: aroQ (BJ971_001820, A0A7W7HV32)
  3-dehydroquinate = 3-dehydroshikimate + H2O [RHEA:21096]
Step 4 of 7: shikimate dehydrogenase (NADP(+)) (EC 1.1.1.25); quinate/shikimate dehydrogenase [NAD(P)(+)] (EC 1.1.1.282); quinate/shikimate dehydrogenase (NAD(+)) (EC 1.1.1.24). Genes: aroE (BJ971_004298, A0A7W7HZN9)
  shikimate + NADP(+) = 3-dehydroshikimate + NADPH + H(+) [RHEA:17737]
  shikimate + NAD(+) = 3-dehydroshikimate + NADH + H(+) [RHEA:17741]
  L-quinate + NAD(+) = 3-dehydroquinate + NADH + H(+) [RHEA:22364]
Step 5 of 7: shikimate kinase (EC 2.7.1.71). Genes: aroK (BJ971_001815, A0A7W7HUX6)
  shikimate + ATP = 3-phosphoshikimate + ADP + H(+) [RHEA:13121]
Step 6 of 7: 3-phosphoshikimate 1-carboxyvinyltransferase (EC 2.5.1.19). Genes: aroA (BJ971_000597, A0A7W7MMK2)
  3-phosphoshikimate + phosphoenolpyruvate = 5-O-(1-carboxyvinyl)-3-phosphoshikimate + phosphate [RHEA:21256]

Not placed at a step:
Other members. Genes: BJ971_001814 (A0A7W7MNP6)
